Organism: Lentinus tigrinus ALCF2SS1-6. Proteins placed by automatic annotation (unreviewed entries).

Sub-pathway: AMP from adenine
Step 1 of 1: adenine phosphoribosyltransferase (EC 2.4.2.7). Genes: L227DRAFT_545324 (A0A5C2SKH7)
  AMP + diphosphate = 5-phospho-alpha-D-ribose 1-diphosphate + adenine [RHEA:16609]

Not placed at a step:
Other members. Genes: L227DRAFT_560577 (A0A5C2SU24)

Pathway: AMP biosynthesis via salvage pathway (purine metabolism) in Lentinus tigrinus ALCF2SS1-6.
